Organism: Euhalothece natronophila Z-M001. Proteins placed by automatic annotation (unreviewed entries).

Sub-pathway: AMP from IMP
Step 2 of 2: adenylosuccinate lyase (EC 4.3.2.2). Genes: FRE64_03630 (A0A5B8NLH1)
  (2S)-2-[5-amino-1-(5-phospho-beta-D-ribosyl)imidazole-4-carboxamido]succinate = 5-amino-1-(5-phospho-beta-D-ribosyl)imidazole-4-carboxamide + fumarate [RHEA:23920]
  N(6)-(1,2-dicarboxyethyl)-AMP = fumarate + AMP [RHEA:16853]

Pathway: AMP biosynthesis via de novo pathway (purine metabolism) in Euhalothece natronophila Z-M001.
